A KEGG organism pathway
Organism: Stutzerimonas stutzeri CCUG 29243 (Prokaryotes > Bacteria > other Gammaproteobacteria > Stutzerimonas)
The steps and any description are KEGG's general ones. This genome's genes are matched to them by orthology.

## Genes
- A458_09965: KU domain-containing protein [K10979]
- ligD (A458_10100): ATP-dependent DNA ligase [K01971; EC 6.5.1.1]

Name of this pathway: Non-homologous end-joining - Stutzerimonas stutzeri CCUG 29243
KEGG pathway psc03450
Class: Genetic Information Processing > Replication and repair

Nonhomologous end joining (NHEJ) eliminates DNA double-strand breaks (DSBs) by direct ligation. NHEJ involves binding of the KU heterodimer to double-stranded DNA ends, recruitment of DNA-PKcs (MRX complex in yeast), processing of ends, and recruitment of the DNA ligase IV (LIG4)-XRCC4 complex, which brings about ligation. A recent study shows that bacteria accomplish NHEJ using just two proteins (Ku and DNA ligase), whereas eukaryotes require many factors. NHEJ repairs DSBs at all stages of the cell cycle, bringing about the ligation of two DNA DSBs without the need for sequence homology, and so is error-prone.
